A KEGG organism pathway
Organism: Acetobacter ascendens (Prokaryotes > Bacteria > Alphaproteobacteria > Acetobacter)
Genes are placed on KEGG's reference pathway by orthology. The organism may not use every step.

[Reaction sequence 1]
Step 1: beta-D-Glucose 6-phosphate => D-Glucono-1,5-lactone 6-phosphate. beta-D-Glucose 6-phosphate + NADP+ <=> D-Glucono-1,5-lactone 6-phosphate + NADPH + H+ (R02736, EC 1.1.1.363, 1.1.1.49). Catalysed by glucose-6-phosphate 1-dehydrogenase: A4S02_07565. Alternatively: beta-D-Glucose 6-phosphate + NAD+ <=> D-Glucono-1,5-lactone 6-phosphate + NADH + H+ (R10907, EC 1.1.1.363). Catalysed by glucose-6-phosphate 1-dehydrogenase: A4S02_07565.
Step 2: D-Glucono-1,5-lactone 6-phosphate => 6-Phospho-D-gluconate. D-Glucono-1,5-lactone 6-phosphate + H2O <=> 6-Phospho-D-gluconate (R02035, EC 3.1.1.31). Catalysed by 6-phosphogluconolactonase: A4S02_00270; 6-phosphogluconolactonase: A4S02_03580.
Step 3: 6-Phospho-D-gluconate => D-Ribulose 5-phosphate. 6-Phospho-D-gluconate + NADP+ <=> D-Ribulose 5-phosphate + CO2 + NADPH + H+ (R01528, EC 1.1.1.44). Catalysed by 6-phosphogluconate dehydrogenase: A4S02_00280. Alternatively: 6-Phospho-D-gluconate + NAD+ <=> D-Ribulose 5-phosphate + CO2 + NADH + H+ (R10221, EC 1.1.1.343). Catalysed by 6-phosphogluconate dehydrogenase: A4S02_00280.

[Reaction sequence 2 (genes listed for only part of it)]
Step 1: D-Fructose 6-phosphate + D-Glyceraldehyde 3-phosphate <=> D-Erythrose 4-phosphate + D-Xylulose 5-phosphate (R01067, EC 2.2.1.1). Catalysed by transketolase: A4S02_00290, A4S02_12390.
Step 2: D-Erythrose 4-phosphate + D-Fructose 6-phosphate <=> Sedoheptulose 7-phosphate + D-Glyceraldehyde 3-phosphate. Sedoheptulose 7-phosphate + D-Glyceraldehyde 3-phosphate <=> D-Erythrose 4-phosphate + D-Fructose 6-phosphate (R08575, EC 2.2.1.2). Catalysed by transaldolase / glucose-6-phosphate isomerase: A4S02_00285.
Step 3: Sedoheptulose 7-phosphate + D-Glyceraldehyde 3-phosphate <=> D-Ribose 5-phosphate + D-Xylulose 5-phosphate (R01641, EC 2.2.1.1). Catalysed by transketolase: A4S02_00290, A4S02_12390.
Step 4: D-Xylulose 5-phosphate <=> D-Ribulose 5-phosphate. D-Ribulose 5-phosphate <=> D-Xylulose 5-phosphate (R01529, EC 5.1.3.1). Catalysed by ribulose-phosphate 3-epimerase: A4S02_02315.
Step 5: D-Ribulose 5-phosphate <=> D-Ribose 5-phosphate. Reaction R01056. No gene is listed for this step.

[Reaction sequence 3 (genes listed for only part of it)]
Step 1: beta-D-Glucose 6-phosphate => D-Glucono-1,5-lactone 6-phosphate. Reaction R02736 (A4S02_07565), as in step 1 of reaction sequence 1. Alternatively: Reaction R10907 (A4S02_07565), as in step 1 of reaction sequence 1.
Step 2: D-Glucono-1,5-lactone 6-phosphate => 6-Phospho-D-gluconate. Reaction R02035 (A4S02_00270, A4S02_03580), as in step 2 of reaction sequence 1.
Step 3: 6-Phospho-D-gluconate => D-Ribulose 5-phosphate. Reaction R01528 (A4S02_00280), as in step 3 of reaction sequence 1. Alternatively: Reaction R10221 (A4S02_00280), as in step 3 of reaction sequence 1.
Step 4: D-Ribulose 5-phosphate <=> D-Xylulose 5-phosphate. Reaction R01529 (A4S02_02315), as in step 4 of reaction sequence 2.
Step 5: From the product of step 3: D-Ribulose 5-phosphate <=> D-Ribose 5-phosphate. Reaction R01056. No gene is listed for this step.
Step 6: D-Ribose 5-phosphate + D-Xylulose 5-phosphate <=> Sedoheptulose 7-phosphate + D-Glyceraldehyde 3-phosphate. Reaction R01641 (A4S02_00290, A4S02_12390), as in step 3 of reaction sequence 2.
Step 7: Sedoheptulose 7-phosphate + D-Glyceraldehyde 3-phosphate <=> D-Erythrose 4-phosphate + D-Fructose 6-phosphate. Reaction R08575 (A4S02_00285), as in step 2 of reaction sequence 2.
Step 8: D-Erythrose 4-phosphate + D-Xylulose 5-phosphate <=> D-Fructose 6-phosphate + D-Glyceraldehyde 3-phosphate. Reaction R01067 (A4S02_00290, A4S02_12390), as in step 1 of reaction sequence 2.
Step 9: D-Fructose 6-phosphate <=> alpha-D-Glucose 6-phosphate. alpha-D-Glucose 6-phosphate <=> D-Fructose 6-phosphate (R13199, EC 5.3.1.9). Catalysed by transaldolase / glucose-6-phosphate isomerase: A4S02_00285.
Step 10: alpha-D-Glucose 6-phosphate <=> beta-D-Glucose 6-phosphate (R02739, EC 5.3.1.9). Catalysed by transaldolase / glucose-6-phosphate isomerase: A4S02_00285.

[Further reactions]
  D-Fructose 1,6-bisphosphate <=> D-Glyceraldehyde 3-phosphate. D-Fructose 1,6-bisphosphate <=> Glycerone phosphate + D-Glyceraldehyde 3-phosphate (R01068, EC 4.1.2.13). Catalysed by fructose-bisphosphate aldolase, class I: A4S02_11235.
  D-Ribose 5-phosphate <=> 5-Phospho-alpha-D-ribose 1-diphosphate. ATP + D-Ribose 5-phosphate <=> AMP + 5-Phospho-alpha-D-ribose 1-diphosphate (R01049, EC 2.7.6.1). Catalysed by ribose-phosphate pyrophosphokinase: A4S02_10110.
  D-Fructose 1,6-bisphosphate => D-Fructose 6-phosphate. D-Fructose 1,6-bisphosphate + H2O <=> D-Fructose 6-phosphate + Orthophosphate (R00762, EC 3.1.3.11). Catalysed by fructose-1,6-bisphosphatase II / sedoheptulose-1,7-bisphosphatase: A4S02_08880.
  alpha-D-Glucose 6-phosphate <=> beta-D-Fructose 6-phosphate (R02740, EC 5.3.1.9). Catalysed by transaldolase / glucose-6-phosphate isomerase: A4S02_00285.
  D-Gluconic acid => 6-Phospho-D-gluconate. ATP + D-Gluconic acid <=> ADP + 6-Phospho-D-gluconate (R01737, EC 2.7.1.12). Catalysed by gluconokinase: A4S02_00260.
  D-Glycerate => 2-Phospho-D-glycerate. D-Glycerate + ATP <=> 2-Phospho-D-glycerate + ADP (R08572, EC 2.7.1.165). Catalysed by glycerate 2-kinase: A4S02_12625.
  alpha-D-Ribose 1-phosphate <=> D-Ribose 5-phosphate (R01057, EC 5.4.2.2). Catalysed by phosphoglucomutase: A4S02_05045.
  D-Glucose => D-Glucono-1,5-lactone. D-Glucose + Ubiquinone <=> D-Glucono-1,5-lactone + Ubiquinol (R06620, EC 1.1.5.2). Catalysed by quinoprotein glucose dehydrogenase: A4S02_05355.

[Other genes on the map]
  A4S02_00265: ribose 5-phosphate isomerase

The pathway described above: Pentose phosphate pathway - Acetobacter ascendens
KEGG pathway aasc00030
Class: Metabolism > Carbohydrate metabolism

[Modules complete in this genome]
  PRPP biosynthesis, ribose-5P => PRPP (M00005)
  Pentose phosphate pathway, oxidative phase, glucose-6P => ribulose-5P (M00006)
  Pentose phosphate pathway, non-oxidative phase, fructose-6P => ribose-5P (M00007)
